EMBL GEMs Leifsonia xyli subsp cynodontis DSM 46306: genome-scale metabolic model of Leifsonia xyli subsp cynodontis DSM 46306
Built automatically with CarveMe from the RefSeq genome (Machado et al. 2018, PMID 30192979).

The model has 1047 reactions, 821 metabolites and 469 genes. Metabolites by compartment: cytosol 628, periplasm 100, extracellular space 93.
The model file names no subsystems; reactions are grouped by the subsystem or pathway that their identifiers have in BiGG, VMH, KEGG or MetaCyc, so a group may be only a fragment of its pathway.

Subsystems (reactions, genes):
- Cell Envelope Biosynthesis: 109, 33
- Exchange and demand reactions: 92, 0
- Cofactor and Prosthetic Group Biosynthesis: 86, 73
- Transport, Inner Membrane: 76, 30
- Nucleotide Salvage Pathway: 66, 33
- Alternate Carbon Metabolism: 54, 39
- Glycerophospholipid metabolism: 50, 9
- Transport: 49, 30
- Membrane Lipid Metabolism: 46, 6
- Transport, extracellular: 27, 9
- Transport, Outer Membrane Porin: 22, 0
- Arginine and proline metabolism: 20, 19
- Purine and Pyrimidine Biosynthesis: 20, 21
- Tyrosine, Tryptophan, and Phenylalanine Metabolism: 20, 17
- Inorganic Ion Transport and Metabolism: 20, 11
- Glycolysis / Gluconeogenesis: 19, 24
- Valine, leucine, and isoleucine metabolism: 16, 12
- Citric Acid Cycle: 13, 15
- Threonine and Lysine Metabolism: 13, 16
- Folate Metabolism: 13, 11
- Methionine Metabolism: 11, 9
- Oxidative Phosphorylation: 11, 11
- Reactions with no subsystem: 11, 5
- Histidine metabolism: 10, 11
- Glycine and Serine Metabolism: 9, 7
- Membrane Metabolism: 9, 0
- Pentose phosphate pathway: 9, 10
- PHAs Metabolism: 8, 0
- Pyruvate metabolism: 7, 6
- 4 hydroxyphenylacetate catabolism: 6, 1
- Cysteine Metabolism: 6, 6
- Alanine and Aspartate Metabolism: 4, 5
- Sulfur metabolism: 4, 1
- Glycine, serine and threonine metabolism: 4, 2
- Polyprenyl Metabolism: 4, 1
- Fatty Acid Metabolism: 4, 1
- Nucleotide Metabolism: 3, 3
- TCA cycle: 3, 2
- Glycerolipid metabolism: 3, 4
- Carbohydrates and related molecules: 3, 2
- Methylglyoxal Metabolism: 3, 5
- Nitrogen metabolism: 3, 3
- Fatty acid activation: 3, 2
- Galactose metabolism: 3, 2
- Glutamate metabolism: 3, 4
- Transport, Outer Membrane: 3, 0
- Glycine, serine, alanine, and threonine metabolism: 3, 2
- Amino Acid Metabolism: 3, 5
- Tyrosine metabolism: 2, 1
- Starch and sucrose metabolism: 2, 2
- Aromatic Compound degradation: 2, 0
- Butanoate metabolism: 2, 3
- Pyrimidine metabolism: 2, 1
- Folate biosynthesis: 2, 1
- Riboflavin metabolism: 2, 2
- Central Metabolism: 2, 2
- Glyoxylate and dicarboxylate metabolism: 2, 3
- Glutathione metabolism: 2, 1
- Vitamins and Cofactor Biosynthesis: 2, 2
- Sugar Metabolism: 2, 2
- Biomass and maintenance functions: 2, 3
- Gluconeogenesis: 2, 2
- Anaplerotic Reactions: 2, 3
- Benzoate degradation: 1, 2
- Urea cycle and metabolism of amino groups: 1, 1
- Aminosugars metabolism: 1, 1
- Propanoate metabolism: 1, 1
- Nucleotides: 1, 1
- IMP Biosynthesis: 1, 3
- Redox Metabolism: 1, 2
- Ubiquinone Biosynthesis: 1, 1
- Starch metabolism: 1, 1
- Cellulose Metabolism: 1, 0
- Other Amino Acid Metabolism: 1, 0
- UTP/CTP de novo Synthesis: 1, 1
- Fatty Acid Degradation: 1, 1
- Fatty acid synthesis: 1, 0
- Fructose and mannose metabolism: 1, 1
- One carbon pool by folate: 1, 1
- Glyoxylate Metabolism: 1, 0
- Glycogen Metabolism: 1, 1
- Calvin cycle/Pentose phosphate pathway: 1, 0
- ICIT transport: 1, 1
- Inositol phosphate metabolism: 1, 0
- 1 2 Propanediol Catabolism: 1, 0
- Nicotinate and nicotinamide metabolism: 1, 1
- Purine metabolism: 1, 1
- NAD Metabolism: 1, 0
- CoA Biosynthesis: 1, 1
- Amino acids and related molecules: 1, 1
- Cofactor Metabolism: 1, 1
- Oxidoreduction of electron transfer metabolites: 1, 1
- Energy Metabolism: 1, 0
- Cofactor and Prosthetic Group Metabolism: 1, 4
- Tryptophan metabolism: 1, 2
- Aminosugar metabolism: 1, 2

Biomass reaction Biomass reaction: 0.000215957 10-Formyltetrahydrofolate + 0.497466 L-Alanine + 0.000215957 S-Adenosyl-L-methionine + 0.286451 L-Arginine + 0.233442 L-Asparagine + 0.233442 L-Aspartate + 52.4155 ATP + 0.00504062 Calcium + 0.00504062 Chloride + 0.000557809 Coenzyme A + 9.68419e-05 Co2+ + 0.129292 CTP + 0.000686609 Cu2+ + 0.0886878 L-Cysteine + 0.0253397 DATP + 0.0261638 DCTP + 0.0261638 DGTP + 0.0253397 DTTP + 0.000215957 Flavin adenine dinucleotide oxidized + 0.00650293 Fe2+ + 0.00756142 Fe3+ + 0.254849 L-Glutamine + 0.254849 L-Glutamate + 0.59329 Glycine + 0.208303 GTP + 47.0666 H2O + 0.0917461 L-Histidine + 0.281354 L-Isoleucine + 0.189029 Potassium + 0.436303 L-Leucine + 0.332324 L-Lysine + 0.148832 L-Methionine + 0.00840103 Magnesium + 0.000215957 5,10-Methylenetetrahydrofolate + 0.000669178 Mn2+ + 9.68419e-05 Menaquinol 8 + 0.00177318 Nicotinamide adenine dinucleotide + 0.000432883 Nicotinamide adenine dinucleotide phosphate + 0.179414 L-Phenylalanine + 0.214074 L-Proline + 0.000215957 Pyridoxal 5'-phosphate + 0.000215957 Riboflavin + 0.208977 L-Serine + 0.004201 Sulfate + 0.000215957 5,6,7,8-Tetrahydrofolate + 0.000215957 Thiamine diphosphate + 0.245675 L-Threonine + 0.0550478 L-Tryptophan + 0.133541 L-Tyrosine + 0.0968419 Undecaprenyl-diphospho-N-acetylmuramoyl-(N-acetylglucosamine)-L-ala-D-glu-meso-2,6-diaminopimeloyl-D-ala-D-ala + 0.139553 UTP + 0.409798 L-Valine + 0.000330231 Zinc => 52.2462 ADP + 52.2462 H+ + 52.242 Phosphate + 0.749462 Diphosphate